1-deoxy-D-xylulose 5-phosphate biosynthesis in Actinopolymorpha rutila

Class: Metabolic intermediate biosynthesis. Proteins placed by automatic annotation (unreviewed entries).

Sub-pathway: 1-deoxy-D-xylulose 5-phosphate from D-glyceraldehyde 3-phosphate and pyruvate
Step 1 of 1: 1-deoxy-D-xylulose-5-phosphate synthase (EC 2.2.1.7). Genes: dxs (F4554_003296, A0A852ZFJ9)
  D-glyceraldehyde 3-phosphate + pyruvate + H(+) = 1-deoxy-D-xylulose 5-phosphate + CO2 [RHEA:12605]
